# Pbr020733.1 targets

Organism: Pyrus bretschneideri
Source: PlantRegMap
Method: promoter motif matches that lie in conserved elements or pass the FunTFBS conservation filter

Targets with a functional binding site (FunTFBS) (14):
Pbr004255.1, Pbr005789.1, Pbr009369.1, Pbr010873.1, Pbr013751.1, Pbr015914.1, Pbr016849.1, Pbr017902.1, Pbr026627.1, Pbr027794.1, Pbr034263.1, Pbr034428.1, Pbr035512.1, Pbr040231.1

Targets with a motif in a conserved element (41):
Pbr000375.1, Pbr001686.1, Pbr001917.3, Pbr002901.1, Pbr004276.1, Pbr005914.1, Pbr007343.1, Pbr007970.1, Pbr008363.1, Pbr008602.1, Pbr009254.1, Pbr011420.1, Pbr012209.1, Pbr012358.1, Pbr013089.1, Pbr015939.1, Pbr016460.1, Pbr017766.1, Pbr017838.1, Pbr018721.1, Pbr020910.1, Pbr021059.1, Pbr022575.1, Pbr023348.1, Pbr023595.1,
Pbr025816.1, Pbr026594.1, Pbr029594.2, Pbr031588.1, Pbr033071.1, Pbr033383.1, Pbr033970.1, Pbr035962.1, Pbr036057.1, Pbr036771.1, Pbr037112.1, Pbr038364.1, Pbr039067.1, Pbr039953.1, Pbr041308.1, Pbr042280.1
